Organism: Solanum lycopersicum
Source: MapMan bin assignment (MapMan store resource 539)

Genes assigned to this bin (5):
- Solyc03g013600
- Solyc07g026910
- ndhG (NADH-plastoquinone oxidoreductase subunit 6)
- Solyc11g021217
- Solyc02g011770

MapMan bin: Photosynthesis > photophosphorylation > chlororespiration > NADH dehydrogenase-like (NDH) complex > membrane subcomplex M > component NdhG
Identifier: 1.1.8.1.1.7
Parent bin: Photosynthesis > photophosphorylation > chlororespiration > NADH dehydrogenase-like (NDH) complex > membrane subcomplex M
